Glycerol degradation via glycerol kinase pathway in Dendrobium catenatum

Class: Polyol metabolism. Proteins placed by automatic annotation (unreviewed entries).

Sub-pathway: sn-glycerol 3-phosphate from glycerol
Step 1 of 1: glycerol kinase (EC 2.7.1.30). Genes: GLPK (MA16_Dca003107, A0A2I0XBQ8)
  glycerol + ATP = sn-glycerol 3-phosphate + ADP + H(+) [RHEA:21644]
